Chorismate biosynthesis in Marinomonas ushuaiensis DSM 15871

Class: Metabolic intermediate biosynthesis. Proteins placed by automatic annotation (unreviewed entries).

Sub-pathway: chorismate from D-erythrose 4-phosphate and phosphoenolpyruvate
Step 1 of 7: 3-deoxy-7-phosphoheptulonate synthase (EC 2.5.1.54). Genes: MUS1_06965 (X7E0H4)
  D-erythrose 4-phosphate + phosphoenolpyruvate + H2O = 7-phospho-2-dehydro-3-deoxy-D-arabino-heptonate + phosphate [RHEA:14717]
Step 2 of 7: 3-dehydroquinate synthase (EC 4.2.3.4). Genes: aroB (MUS1_06440, X7E1A4)
  7-phospho-2-dehydro-3-deoxy-D-arabino-heptonate = 3-dehydroquinate + phosphate [RHEA:21968]
Step 3 of 7: 3-dehydroquinate dehydratase (EC 4.2.1.10). Genes: aroQ (MUS1_14855, X7E3I5)
  3-dehydroquinate = 3-dehydroshikimate + H2O [RHEA:21096]
Step 4 of 7: shikimate dehydrogenase (NADP(+)) (EC 1.1.1.25). Genes: aroE (MUS1_00915, X7E7Y9)
  shikimate + NADP(+) = 3-dehydroshikimate + NADPH + H(+) [RHEA:17737]
Step 5 of 7: shikimate kinase (EC 2.7.1.71). Genes: aroK (MUS1_06445, X7E398)
  shikimate + ATP = 3-phosphoshikimate + ADP + H(+) [RHEA:13121]
Step 6 of 7: 3-phosphoshikimate 1-carboxyvinyltransferase (EC 2.5.1.19). Genes: aroA (MUS1_07415, X7E6R8)
  3-phosphoshikimate + phosphoenolpyruvate = 5-O-(1-carboxyvinyl)-3-phosphoshikimate + phosphate [RHEA:21256]
Step 7 of 7: chorismate synthase (EC 4.2.3.5). Genes: aroC (MUS1_09450, X7E620)
  5-O-(1-carboxyvinyl)-3-phosphoshikimate = chorismate + phosphate [RHEA:21020]
